Pathway: Galactose metabolism - Fructobacillus americanaquae
KEGG pathway fru00052
Organism: Fructobacillus americanaquae (Prokaryotes > Bacteria > Bacilli > Fructobacillus)
The steps and any description are KEGG's general ones. This genome's genes are matched to them by orthology.
Class: Metabolism > Carbohydrate metabolism

[UDP-Galf biosynthesis, UDP-Glc => UDP-Galf (module M01004, complete in this genome)]
1) UDP-glucose <=> UDP-alpha-D-galactose (R00291, EC 5.1.3.2). Catalysed by UDP-glucose 4-epimerase: galE (M3M36_04245).
2) UDP-alpha-D-galactose <=> UDP-alpha-D-galactofuranose (R00505, EC 5.4.99.9). Catalysed by UDP-galactopyranose mutase: glf (M3M36_06210).

[Further reactions]
alpha-D-Glucose <=> alpha-D-Glucose 6-phosphate. ATP + alpha-D-Glucose <=> ADP + alpha-D-Glucose 6-phosphate (R01786, EC 2.7.1.2). Catalysed by glucokinase: M3M36_06150.
D-Glucose 1-phosphate <=> UDP-glucose. UTP + D-Glucose 1-phosphate <=> Diphosphate + UDP-glucose (R00289, EC 2.7.7.9). Catalysed by UTP--glucose-1-phosphate uridylyltransferase: galU (M3M36_02105).
D-Glucose 1-phosphate <=> alpha-D-Glucose 6-phosphate (R00959, EC 5.4.2.2). Catalysed by phosphoglucomutase: M3M36_02075.

[Modules complete in this genome]
UDP-Galf biosynthesis, UDP-Glc => UDP-Galf (M01004)
